A KEGG organism pathway
Organism: Xiphophorus hellerii (green swordtail) (Eukaryotes > Animals > Fishes > other Teleostei)
Projected from a reference pathway through KEGG orthologs, so not all of it need apply to this organism.

## Reaction sequence 1
(1) Pyruvate + Thiamin diphosphate => 2-(alpha-Hydroxyethyl)thiamine diphosphate. Pyruvate + Thiamin diphosphate <=> 2-(alpha-Hydroxyethyl)thiamine diphosphate + CO2 (R00014, EC 1.2.4.1). Catalysed by pyruvate dehydrogenase E1 component subunit alpha: pdha1b (116712142), pdha1a (116728364); pyruvate dehydrogenase E1 component subunit beta: pdhb (116710263).
(2) 2-(alpha-Hydroxyethyl)thiamine diphosphate + Enzyme N6-(lipoyl)lysine <=> [Dihydrolipoyllysine-residue acetyltransferase] S-acetyldihydrolipoyllysine + Thiamin diphosphate (R03270, EC 1.2.4.1). Catalysed by pyruvate dehydrogenase E1 component subunit alpha: pdha1b, pdha1a; pyruvate dehydrogenase E1 component subunit beta: pdhb.
(3) [Dihydrolipoyllysine-residue acetyltransferase] S-acetyldihydrolipoyllysine <=> Acetyl-CoA + Enzyme N6-(dihydrolipoyl)lysine. Acetyl-CoA + Enzyme N6-(dihydrolipoyl)lysine <=> CoA + [Dihydrolipoyllysine-residue acetyltransferase] S-acetyldihydrolipoyllysine (R02569, EC 2.3.1.12). Catalysed by pyruvate dehydrogenase E2 component (dihydrolipoyllysine-residue acetyltransferase): dlat (116728527).
Alternative to steps 1-3: Pyruvate => Acetyl-CoA. Pyruvate + CoA + NAD+ <=> Acetyl-CoA + CO2 + NADH + H+ (R00209, EC 1.2.1.104). Catalysed by pyruvate dehydrogenase E1 component subunit alpha: pdha1b, pdha1a; pyruvate dehydrogenase E1 component subunit beta: pdhb; dihydrolipoyl dehydrogenase: dld (116709336); pyruvate dehydrogenase E2 component (dihydrolipoyllysine-residue acetyltransferase): dlat.
(4) Enzyme N6-(dihydrolipoyl)lysine <=> Enzyme N6-(lipoyl)lysine. Enzyme N6-(dihydrolipoyl)lysine + NAD+ <=> Enzyme N6-(lipoyl)lysine + NADH + H+ (R07618, EC 1.8.1.4). Catalysed by dihydrolipoyl dehydrogenase: dld.

## Further reactions
(S)-Malate <=> Pyruvate + CO2. (S)-Malate + NADP+ <=> Pyruvate + CO2 + NADPH + H+ (R00216, EC 1.1.1.40). Catalysed by malate dehydrogenase (oxaloacetate-decarboxylating)(NADP+): me1 (116717655), me3 (116722622).
Oxaloacetate <=> (S)-Malate. (S)-Malate + NAD+ <=> Oxaloacetate + NADH + H+ (R00342, EC 1.1.1.37). Catalysed by malate dehydrogenase: mdh1ab (116713526), mdh1 (116719759); malate dehydrogenase: mdh2 (116717262).
Phosphoenolpyruvate => Pyruvate. ATP + Pyruvate <=> ADP + Phosphoenolpyruvate (R00200, EC 2.7.1.40). Catalysed by pyruvate kinase: 116709970, pklr (116714073), pkma (116718057).
Acetyl phosphate => Acetate. Acetyl phosphate + H2O <=> Acetate + Orthophosphate (R00317, EC 3.6.1.7). Catalysed by acylphosphatase: acyp1 (116709124), 116712609, acyp2 (116719810), 116733687.
Acetate <=> Acetyl adenylate. ATP + Acetate <=> Diphosphate + Acetyl adenylate (R00316, EC 6.2.1.1). Catalysed by acetyl-CoA synthetase: 116713370, acss2 (116722286), acss2l (116722320), acss1 (116734257).
Acetyl adenylate <=> Acetyl-CoA. Acetyl adenylate + CoA <=> AMP + Acetyl-CoA (R00236, EC 6.2.1.1). Catalysed by acetyl-CoA synthetase: 116713370, acss2, acss2l, acss1.
Acetyl-CoA => Acetoacetyl-CoA. 2 Acetyl-CoA <=> CoA + Acetoacetyl-CoA (R00238, EC 2.3.1.9). Catalysed by acetyl-CoA C-acetyltransferase: acat1 (116728572), acat2 (116734466).
(S)-Malate <=> Pyruvate. (S)-Malate + NAD+ <=> Pyruvate + CO2 + NADH + H+ (R00214, EC 1.1.1.38). Catalysed by malate dehydrogenase (oxaloacetate-decarboxylating): me2 (116729258).
Pyruvate => Oxaloacetate. ATP + Pyruvate + HCO3- <=> ADP + Orthophosphate + Oxaloacetate (R00344, EC 6.4.1.1). Catalysed by pyruvate carboxylase: pcxb (116733300).
Acetyl-CoA => Malonyl-CoA. ATP + Acetyl-CoA + HCO3- <=> ADP + Orthophosphate + Malonyl-CoA (R00742, EC 6.4.1.2). Catalysed by acetyl-CoA carboxylase / biotin carboxylase 2: acacb (116729438); acetyl-CoA carboxylase / biotin carboxylase 1: 116728272, 116728310.
(R)-Lactate => Pyruvate. (R)-Lactate + 2 Ferricytochrome c <=> Pyruvate + 2 Ferrocytochrome c + 2 H+ (R00197, EC 1.1.2.4). Catalysed by D-lactate dehydrogenase (cytochrome): ldhd (116735291).
Phosphoenolpyruvate => Pyruvate. Nucleoside triphosphate + Pyruvate <=> NDP + Phosphoenolpyruvate (R02320, EC 2.7.1.40). Catalysed by pyruvate kinase: 116709970, pklr, pkma.
Oxaloacetate <=> Phosphoenolpyruvate. GTP + Oxaloacetate <=> GDP + Phosphoenolpyruvate + CO2 (R00431, EC 4.1.1.32). Catalysed by phosphoenolpyruvate carboxykinase (GTP): pck1 (116709707), pck2 (116711536).
Oxaloacetate <=> Phosphoenolpyruvate. ITP + Oxaloacetate <=> IDP + Phosphoenolpyruvate + CO2 (R00726, EC 4.1.1.32). Catalysed by phosphoenolpyruvate carboxykinase (GTP): pck1, pck2.
(S)-Malate <=> Fumarate. (S)-Malate <=> Fumarate + H2O (R01082, EC 4.2.1.2). Catalysed by fumarate hydratase, class II: fh (116725498).
(S)-Lactate <=> Pyruvate. (S)-Lactate + NAD+ <=> Pyruvate + NADH + H+ (R00703, EC 1.1.1.27). Catalysed by L-lactate dehydrogenase: ldha (116734048), ldhbb (116735960), ldhba (116736773).
Ethanol <=> Acetaldehyde. Ethanol + NADP+ <=> Acetaldehyde + NADPH + H+ (R00746, EC 1.1.1.2). Catalysed by alcohol dehydrogenase (NADP+): akr1a1b (116726253), akr1a1a (116729348).
Acetaldehyde <=> Acetate. Acetaldehyde + NAD+ + H2O <=> Acetate + NADH + H+ (R00710, EC 1.2.1.3). Catalysed by aldehyde dehydrogenase (NAD+): 116708208, 116708209, 116717076, aldh3a2b (116728983), aldh16a1 (116736062); aldehyde dehydrogenase family 9 member A1: aldh9a1b (116721132), aldh9a1a.1 (116726383); aldehyde dehydrogenase family 7 member A1: aldh7a1 (116726093).
Ethanol <=> Acetaldehyde. Ethanol + NAD+ <=> Acetaldehyde + NADH + H+ (R00754, EC 1.1.1.1). Catalysed by S-(hydroxymethyl)glutathione dehydrogenase / alcohol dehydrogenase: 116709604, 116709607, 116709608, 116709609, 116709611, 116714318, 116714319.
(R)-S-Lactoylglutathione => (R)-Lactate. (R)-S-Lactoylglutathione + H2O <=> Glutathione + (R)-Lactate (R01736, EC 3.1.2.6). Catalysed by hydroxyacylglutathione hydrolase: 116735368.
(R)-Lactaldehyde <=> Methylglyoxal. (R)-Lactaldehyde + NAD+ <=> Methylglyoxal + NADH + H+ (R02527, EC 1.1.1.79). Catalysed by glyoxylate/hydroxypyruvate reductase: grhpra (116714193), grhprb (116720390).
(R)-S-Lactoylglutathione <=> Methylglyoxal. (R)-S-Lactoylglutathione <=> Glutathione + Methylglyoxal (R02530, EC 4.4.1.5). Catalysed by lactoylglutathione lyase: glo1 (116719131).

## Other genes on the map
fahd2a (116729510): oxaloacetate tautomerase [K29029; EC 5.3.2.2]

## Compounds on the reference map, across all species
Pyruvate; Acetyl-CoA; Acetate; Oxaloacetate; Succinate; Formate; Thiamin diphosphate; Phosphoenolpyruvate; Malonyl-CoA; Acetaldehyde; Fumarate; (S)-Malate; (S)-Lactate; Acetyl phosphate; (R)-Lactate; Acetoacetyl-CoA; (S)-Lactaldehyde; Ethanol; Methylglyoxal; (R)-Lactaldehyde; (R)-2-Hydroxybutane-1,2,4-tricarboxylate; (R)-2-Ethylmalate; alpha-Isopropylmalate; Acetylenedicarboxylate; (R)-S-Lactoylglutathione; 2-Hydroxyethylenedicarboxylate; 2-(alpha-Hydroxyethyl)thiamine diphosphate; Acetyl adenylate; 2-Propylmalate; Enzyme N6-(lipoyl)lysine; Enzyme N6-(dihydrolipoyl)lysine; [Dihydrolipoyllysine-residue acetyltransferase] S-acetyldihydrolipoyllysine

The pathway described above: Pyruvate metabolism - Xiphophorus hellerii (green swordtail)
KEGG pathway xhe00620
Class: Metabolism > Carbohydrate metabolism

## Modules complete in this genome
Pyruvate oxidation, pyruvate => acetyl-CoA (M00307)

## Related pathways
Glycolysis / Gluconeogenesis; Citrate cycle (TCA cycle); Fatty acid biosynthesis; Alanine, aspartate and glutamate metabolism; Glycine, serine and threonine metabolism; Valine, leucine and isoleucine biosynthesis; Glyoxylate and dicarboxylate metabolism; Propanoate metabolism; Butanoate metabolism; Nicotinate and nicotinamide metabolism
